Path2Models BMID000000140908: Phenylalanine metabolism
Organism: Vibrio sp. EJY3
31 reactions and 59 genes.
The model assigns no subsystems; reactions are grouped by the KEGG pathway of their KEGG reaction, so a group may be only a fragment of its pathway. Arrows are two-way because the pipeline did not curate directions.

reaction | equation | compartment | EC | gene rule | PMID
MNXR55627_i: 2-Hydroxy-6-oxonona-2,4-diene-1,9-dioate succinylhydrolase | H2O + 2-Hydroxy-6-oxonona-2,4-diene-1,9-dioate <=> H(+) + succinate(2-) + 2-Hydroxy-2,4-pentadienoate | intracellular | 3.7.1.- | VEJY3_06790 | -
MNXR3976_i: R02601 | H2O + 2-Hydroxy-2,4-pentadienoate <=> 4-hydroxy-2-oxopentanoate | intracellular | 4.2.1.-, 4.2.1.80 | VEJY3_06795 or MetaCyc_GJV8_1344_MONOMER or MetaCyc_GJV8_1401_MONOMER | -
MNXR2997_i: 4-hydroxy-2-oxopentanoate pyruvate-lyase (acetaldehyde-forming) | pyruvate + acetaldehyde <=> 4-hydroxy-2-oxopentanoate | intracellular | 4.1.3.39 | VEJY3_06805 or MetaCyc_GJV8_1403_MONOMER | -
MNXR55628_i: R06789 | H2O + 2-hydroxy-6-ketononatrienedioate <=> H(+) + fumarate(2-) + 2-Hydroxy-2,4-pentadienoate | intracellular | 3.7.1.-, 3.7.1.14 | VEJY3_06790 or MetaCyc_GJV8_1400_MONOMER | -
MNXR55639_i: R04376 | H(+) + 2-Hydroxy-6-oxonona-2,4-diene-1,9-dioate <=> dioxygen + 3-(2,3-dihydroxyphenyl)propanoate | intracellular | 1.13.11.16 | VEJY3_06785 | -
MNXR162_i: 3-(3-hydroxyphenyl)propanoate,NADH:oxygen oxidoreductase (2-hydroxylating) | H2O + NAD(+) + 3-(2,3-dihydroxyphenyl)propanoate <=> H(+) + NADH(2-) + 3-(3-hydroxyphenyl)propanoate + dioxygen | intracellular | 1.14.13.127 | VEJY3_06780 or MetaCyc_GJV8_1398_MONOMER | -
MNXR156_i: (2E)-3-(3-hydroxyphenyl)prop-2-enoate,NADH:oxygen oxidoreductase (2-hydroxylating) | H(+) + NADH(2-) + 3-coumarate + dioxygen <=> 2,3-dihydroxy-trans-cinnamate + H2O + NAD(+) | intracellular | 1.14.13.127 | VEJY3_06780 or MetaCyc_GJV8_1398_MONOMER | -
MNXR55219_i: R06788 | H(+) + 2-hydroxy-6-ketononatrienedioate <=> 2,3-dihydroxy-trans-cinnamate + dioxygen | intracellular | 1.13.11.16 | VEJY3_06785 or MetaCyc_GJV8_1399_MONOMER | -
MNXR1546_i: (2E)-3-(cis-5,6-dihydroxycyclohexa-1,3-dien-1-yl)prop-2-enoate:NAD+ oxidoreductase | H(+) + NADH(2-) + 2,3-dihydroxy-trans-cinnamate <=> (2E)-3-(cis-5,6-dihydroxycyclohexa-1,3-dien-1-yl)prop-2-enoate + NAD(+) | intracellular | 1.3.1.87 | VEJY3_06595 or MetaCyc_GJV8_1363_MONOMER | -
MNXR1169_i: trans-cinnamate,NADH:oxygen oxidoreductase (2,3-hydroxylating) | H(+) + NADH(2-) + dioxygen + (2E)-3-phenylprop-2-enoate <=> (2E)-3-(cis-5,6-dihydroxycyclohexa-1,3-dien-1-yl)prop-2-enoate + NAD(+) | intracellular | 1.14.12.19 | VEJY3_06590 or VEJY3_06600 or VEJY3_06605 or VEJY3_06610 or MetaCyc_GJV8_1365_MONOMER or MetaCyc_GJV8_1366_MONOMER | -
MNXR1582_i: 3-(cis-5,6-dihydroxycyclohexa-1,3-dien-1-yl)propanoate:NAD+ oxidoreductase | H(+) + NADH(2-) + 3-(2,3-dihydroxyphenyl)propanoate <=> 3-(cis-5,6-dihydroxycyclohexa-1,3-dienyl)propanoate + NAD(+) | intracellular | 1.3.1.87 | VEJY3_06595 or MetaCyc_GJV8_1363_MONOMER | -
MNXR4410_i: 3-phenylpropanoate,NADH:oxygen oxidoreductase (2,3-hydroxylating) | H(+) + NADH(2-) + 3-phenylpropionate + dioxygen <=> 3-(cis-5,6-dihydroxycyclohexa-1,3-dienyl)propanoate + NAD(+) | intracellular | 1.14.12.19 | VEJY3_06590 or VEJY3_06600 or VEJY3_06605 or VEJY3_06610 or MetaCyc_GJV8_1365_MONOMER or MetaCyc_GJV8_1366_MONOMER | -
MNXR353_i: acetaldehyde:NAD+ oxidoreductase (CoA-acetylating) | H(+) + NADH(2-) + acetyl-CoA(4-) <=> CoA + acetaldehyde + NAD(+) | intracellular | 1.2.1.10 | VEJY3_06800 or VEJY3_11000 or MetaCyc_GJV8_3776_MONOMER or MetaCyc_GJV8_4704_MONOMER or MetaCyc_GJV8_1009_MONOMER or MetaCyc_GJV8_1402_MONOMER or MetaCyc_GJV8_1699_MONOMER or MetaCyc_GJV8_1730_MONOMER or MetaCyc_GJV8_1899_MONOMER | -
MNXR60328_i: (S)-3-hydroxyacyl-CoA:NAD+ oxidoreductase | H(+) + NADH(2-) + 3-oxoadipyl-CoA(5-) <=> 3-hydroxyadipyl-CoA + NAD(+) | intracellular | 1.1.1.157, 1.1.1.35 | VEJY3_00140 or VEJY3_11375 | -
MNXR60329_i: (3S)-3-hydroxyacyl-CoA hydro-lyase | H2O + 2,3-didehydroadipoyl-CoA <=> 3-hydroxyadipyl-CoA | intracellular | 4.2.1.17 | VEJY3_00140 or VEJY3_11375 | -
MNXR7121_i: L-phenylalanine:NAD+ oxidoreductase (deaminating) | H2O + NAD(+) + L-phenylalanine <=> H(+) + NADH(2-) + NH4(+) + keto-phenylpyruvate | intracellular | 1.4.1.20, 1.4.1.9 | VEJY3_05565 or VEJY3_10015 or VEJY3_17041 or VEJY3_23021 | -
MNXR15084_i: Phenylethylalcohol:NAD+ oxidoreductase | H(+) + NADH(2-) + phenylacetaldehyde <=> 2-phenylethanol + NAD(+) | intracellular | 1.1.1.1, 1.1.1.90 | MetaCyc_GJV8_3260_MONOMER or MetaCyc_GJV8_3940_MONOMER or MetaCyc_GJV8_4295_MONOMER or MetaCyc_GJV8_4433_MONOMER or MetaCyc_GJV8_4519_MONOMER or MetaCyc_GJV8_1766_MONOMER or MetaCyc_GJV8_1848_MONOMER or MetaCyc_GJV8_2240_MONOMER | -
MNXR59246_i: D-phenylalanine:acceptor oxidoreductase (deaminating) | H2O + D-phenylalanine zwitterion + an oxidized electron acceptor <=> NH4(+) + keto-phenylpyruvate + AH2 | intracellular | 1.4.99.1 | VEJY3_02860 | -
MNXR10200_i: L-Phenylalanine:oxygen oxidoreductase (deaminating) | H2O + dioxygen + L-phenylalanine <=> NH4(+) + keto-phenylpyruvate + hydrogen peroxide | intracellular | 1.4.3.2 | VEJY3_05565 or VEJY3_10015 or VEJY3_17041 or VEJY3_23021 | -
MNXR4405_i: Phenylpyruvate:oxygen oxidoreductase (hydroxylating,decarboxylating) | CO(2) + (2-hydroxyphenyl)acetate <=> keto-phenylpyruvate + dioxygen | intracellular | 1.13.11.27 | VEJY3_06490 or VEJY3_18076 or MetaCyc_GJV8_1342_MONOMER | -
MNXR4243_i: L-Phenylalanine,tetrahydrobiopterin:oxygen oxidoreductase (4-hydroxylating) | 5,6,7,8-tetrahydrobiopterin + dioxygen + L-phenylalanine <=> H2O + D-erythro-7,8-dihydrobiopterin + L-tyrosine zwitterion | intracellular | 1.14.16.1 | VEJY3_21801 | -
MNXR59176_i: L-Phenylalanine:oxygen 2-oxidoreductase (decarboxylating) | dioxygen + L-phenylalanine <=> CO(2) + 2-phenylacetamide | intracellular | 1.11.1.21, 1.11.1.7 | VEJY3_19231 or VEJY3_20516 | -
MNXR19040_i: phenylacetyl-CoA:oxygen oxidoreductase (1,2-epoxidizing) | H2O + 2-(1,2-epoxy-1,2-dihydrophenyl)acetyl-CoA + NADP(+) <=> H(+) + dioxygen + phenylacetyl-CoA(4-) + NADPH | intracellular | 1.14.13.149 | - | -
MNXR4073_i: Phenylacetate:CoA ligase | diphosphate(3-) + AMP + phenylacetyl-CoA(4-) <=> CoA + ATP + phenylacetate | intracellular | 6.2.1.-, 6.2.1.30 | VEJY3_18431 or MetaCyc_GJV8_3751_MONOMER | -
MNXR32168_i: L-Phenylalanine:2-oxoglutarate aminotransferase | 2-oxoglutarate + L-phenylalanine <=> keto-phenylpyruvate + L-glutamate | intracellular | 2.6.1.1, 2.6.1.24, 2.6.1.42, 2.6.1.5, 2.6.1.57, 2.6.1.58, 2.6.1.60, 2.6.1.7, 2.6.1.9 | VEJY3_10015 or VEJY3_23021 or VEJY3_05565 or VEJY3_17041 or MetaCyc_GJV8_4014_MONOMER or MetaCyc_GJV8_4666_MONOMER or MetaCyc_GJV8_2038_MONOMER | -
MNXR14849_i: D-Phenylalanine:2-oxoglutarate aminotransferase | 2-oxoglutarate + D-phenylalanine zwitterion <=> keto-phenylpyruvate + D-glutamate | intracellular | 2.6.1.21 | VEJY3_22341 | -
MNXR8072_i: L-phenylalanine:pyruvate aminotransferase | pyruvate + L-phenylalanine <=> keto-phenylpyruvate + L-alanine zwitterion | intracellular | 2.6.1.58 | VEJY3_05565 or VEJY3_10015 or VEJY3_17041 or VEJY3_23021 | -
MNXR3787_i: N-Benzoylglycine amidohydrolase | benzoate + glycine <=> N-benzoylglycine + H2O | intracellular | 3.5.1.32 | VEJY3_02845 or VEJY3_17941 or VEJY3_20951 | -
MNXR61239_i: 2-oxepin-2(3H)-ylideneacetyl-CoA hydrolyase | H2O + oxepin-CoA <=> 3-oxo-5,6-dehydrosuberyl-CoA semialdehyde | intracellular | 3.7.1.16 | - | -
MNXR61234_i: 3-oxo-5,6-dehydrosuberyl-CoA semialdehyde:NADP+ oxidoreductase | H2O + 3-oxo-5,6-dehydrosuberyl-CoA semialdehyde + NADP(+) <=> 2 H(+) + 3-oxo-5,6-dehydrosuberyl-CoA + NADPH | intracellular | 1.17.1.7 | - | -
MNXR19039_i: 2-(1,2-epoxy-1,2-dihydrophenyl)acetyl-CoA isomerase | oxepin-CoA <=> 2-(1,2-epoxy-1,2-dihydrophenyl)acetyl-CoA | intracellular | 5.3.3.18 | MetaCyc_GJV8_3778_MONOMER | -

Genes: VEJY3_06805, MetaCyc_GJV8_1403_MONOMER, VEJY3_18431, MetaCyc_GJV8_3751_MONOMER, VEJY3_06795, MetaCyc_GJV8_1344_MONOMER, MetaCyc_GJV8_1401_MONOMER, VEJY3_06790, MetaCyc_GJV8_1400_MONOMER, VEJY3_06785, MetaCyc_GJV8_1399_MONOMER, VEJY3_06780, MetaCyc_GJV8_1398_MONOMER, VEJY3_06490, VEJY3_18076, MetaCyc_GJV8_1342_MONOMER, VEJY3_10015, VEJY3_23021, VEJY3_05565, VEJY3_17041, MetaCyc_GJV8_4014_MONOMER, MetaCyc_GJV8_4666_MONOMER, MetaCyc_GJV8_2038_MONOMER, VEJY3_22341, VEJY3_02860, VEJY3_06590, VEJY3_06600, VEJY3_06605, VEJY3_06610, MetaCyc_GJV8_1365_MONOMER, MetaCyc_GJV8_1366_MONOMER, VEJY3_06595, MetaCyc_GJV8_1363_MONOMER, VEJY3_02845, VEJY3_17941, VEJY3_20951, VEJY3_21801, VEJY3_19231, VEJY3_20516, VEJY3_06800, VEJY3_11000, MetaCyc_GJV8_3776_MONOMER, MetaCyc_GJV8_4704_MONOMER, MetaCyc_GJV8_1009_MONOMER, MetaCyc_GJV8_1402_MONOMER, MetaCyc_GJV8_1699_MONOMER, MetaCyc_GJV8_1730_MONOMER, MetaCyc_GJV8_1899_MONOMER, VEJY3_00140, VEJY3_11375, MetaCyc_GJV8_3260_MONOMER, MetaCyc_GJV8_3940_MONOMER, MetaCyc_GJV8_4295_MONOMER, MetaCyc_GJV8_4433_MONOMER, MetaCyc_GJV8_4519_MONOMER, MetaCyc_GJV8_1766_MONOMER, MetaCyc_GJV8_1848_MONOMER, MetaCyc_GJV8_2240_MONOMER, MetaCyc_GJV8_3778_MONOMER